Thiamine metabolism - Curtobacterium poinsettiae
KEGG pathway cpon00730
Organism: Curtobacterium poinsettiae (Prokaryotes > Bacteria > Actinomycetota > Curtobacterium)
The steps and any description are KEGG's general ones. This genome's genes are matched to them by orthology.
Only part of this genome's gene assignments is listed here.
Class: Metabolism > Metabolism of cofactors and vitamins

## Reactions
- Thiamin monophosphate => Thiamin diphosphate. ATP + Thiamin monophosphate <=> ADP + Thiamin diphosphate (R00617, EC 2.7.4.16). Catalysed by thiamine-monophosphate kinase: thiL (N8D78_13155).
- [Enzyme]-cysteine + L-Cysteine => [Enzyme]-S-sulfanylcysteine. [Enzyme]-cysteine + L-Cysteine <=> [Enzyme]-S-sulfanylcysteine + L-Alanine (R07460, EC 2.8.1.7). Catalysed by cysteine desulfurase: N8D78_14900.
